# Mycoplasmopsis bovis Hubei-1

Carbohydrate-active enzymes of this genome, by CAZy family (locus or protein name [GenBank protein]).
Taxonomy ID: 956483
Lineage: cellular organisms; Bacteria; Bacillati; Mycoplasmatota; Mycoplasmoidales; Metamycoplasmataceae; Mycoplasmopsis; Mycoplasmopsis bovis
GlycosylTransferases (GT) in 2 proteins

GT2
  MMB_0523 [AEI90237.1]
  MMB_0058 (EpsG) [AEI89772.1]